Ubiquinone and other terpenoid-quinone biosynthesis - Segatella bryantii
KEGG pathway pby00130
Organism: Segatella bryantii (Prokaryotes > Bacteria > Bacteroidota > Segatella)
The steps and any description are KEGG's general ones. This genome's genes are matched to them by orthology.
Only part of this genome's gene assignments is listed here.
Class: Metabolism > Metabolism of cofactors and vitamins

Menaquinone biosynthesis, chorismate (+ polyprenyl-PP) => menaquinol (module M00116, partly present):
1) Chorismate <=> Isochorismate (R01717, EC 5.4.4.2). Catalysed by isochorismate synthase: L6471_11155.
2) Isochorismate => 2-Succinyl-5-enolpyruvyl-6-hydroxy-3-cyclohexene-1-carboxylate. Isochorismate + 2-Oxoglutarate <=> 2-Succinyl-5-enolpyruvyl-6-hydroxy-3-cyclohexene-1-carboxylate + CO2 (R08165, EC 2.2.1.9). Catalysed by 2-succinyl-5-enolpyruvyl-6-hydroxy-3-cyclohexene-1-carboxylate synthase: L6471_04110, menD (L6471_11150).
3) 2-Succinyl-5-enolpyruvyl-6-hydroxy-3-cyclohexene-1-carboxylate => (1R,6R)-6-Hydroxy-2-succinylcyclohexa-2,4-diene-1-carboxylate. Reaction R08166.
4) (1R,6R)-6-Hydroxy-2-succinylcyclohexa-2,4-diene-1-carboxylate => 2-Succinylbenzoate. Reaction R04031.
5) 2-Succinylbenzoate => 2-Succinylbenzoyl-CoA. ATP + 2-Succinylbenzoate + CoA <=> AMP + Diphosphate + 2-Succinylbenzoyl-CoA (R04030, EC 6.2.1.26). Catalysed by o-succinylbenzoate---CoA ligase: L6471_11135.
6) 2-Succinylbenzoyl-CoA <=> 1,4-Dihydroxy-2-naphthoyl-CoA. 2-Succinylbenzoyl-CoA <=> 1,4-Dihydroxy-2-naphthoyl-CoA + H2O (R07263, EC 4.1.3.36). Catalysed by naphthoate synthase: menB (L6471_11145).
7) 1,4-Dihydroxy-2-naphthoyl-CoA => 1,4-Dihydroxy-2-naphthoate. Reaction R07262.
8) 1,4-Dihydroxy-2-naphthoate + all-trans-Polyprenyl diphosphate => Demethylmenaquinol. all-trans-Polyprenyl diphosphate + 1,4-Dihydroxy-2-naphthoate <=> Demethylmenaquinol + Diphosphate + CO2 (R10757, EC 2.5.1.74). Catalysed by 1,4-dihydroxy-2-naphthoate polyprenyltransferase: menA (L6471_08370).
9) Demethylmenaquinol => Menaquinol. Demethylmenaquinol + S-Adenosyl-L-methionine <=> Menaquinol + S-Adenosyl-L-homocysteine (R09736, EC 2.1.1.163). Catalysed by demethylmenaquinone methyltransferase / 2-methoxy-6-polyprenyl-1,4-benzoquinol methylase: ubiE (L6471_06845).

Further reactions:
  2-Methoxy-6-all-trans-polyprenyl-1,4-benzoquinol => 5-Methoxy-2-methyl-3-(all-trans-polyprenyl)benzene-1,4-diol. S-Adenosyl-L-methionine + 2-Methoxy-6-all-trans-polyprenyl-1,4-benzoquinol <=> S-Adenosyl-L-homocysteine + 5-Methoxy-2-methyl-3-(all-trans-polyprenyl)benzene-1,4-diol (R09737, EC 2.1.1.201). Catalysed by demethylmenaquinone methyltransferase / 2-methoxy-6-polyprenyl-1,4-benzoquinol methylase: ubiE.
  2-Polyprenyl-6-methoxy-1,4-benzoquinone + S-Adenosyl-L-methionine <=> 2-Polyprenyl-3-methyl-6-methoxy-1,4-benzoquinone + S-Adenosyl-L-homocysteine (R08774). Catalysed by demethylmenaquinone methyltransferase / 2-methoxy-6-polyprenyl-1,4-benzoquinol methylase: ubiE.
